Organism: Oryza brachyantha
Source: PlantRegMap (part 2 of 3)
Method: promoter scan with the factor's binding motif, no further support

Genes with the motif in their promoter, continued:
OB03G22200 OB03G22280 OB03G22330 OB03G22340 OB03G22350 OB03G22360 OB03G22440 OB03G22460 OB03G22470 OB03G22520 OB03G22560 OB03G22570 OB03G22600 OB03G22620 OB03G22640 OB03G22650 OB03G22680 OB03G22710 OB03G22730 OB03G22840 OB03G22870 OB03G22950 OB03G22990 OB03G23020 OB03G23040
OB03G23130 OB03G23180 OB03G23200 OB03G23340 OB03G23400 OB03G23410 OB03G23430 OB03G23490 OB03G23510 OB03G23580 OB03G23620 OB03G23710 OB03G23760 OB03G23820 OB03G23870 OB03G23920 OB03G23960 OB03G23970 OB03G24000 OB03G24100 OB03G24140 OB03G24410 OB03G24420 OB03G24430 OB03G24440
OB03G24450 OB03G24500 OB03G24690 OB03G24700 OB03G24770 OB03G24840 OB03G24850 OB03G24950 OB03G25030 OB03G25090 OB03G25480 OB03G25540 OB03G25640 OB03G25840 OB03G25920 OB03G25980 OB03G26010 OB03G26090 OB03G26100 OB03G26200 OB03G26240 OB03G26250 OB03G26330 OB03G26380 OB03G26390
OB03G26460 OB03G26540 OB03G26620 OB03G26650 OB03G26710 OB03G26750 OB03G26790 OB03G26870 OB03G26910 OB03G26940 OB03G26960 OB03G26970 OB03G27010 OB03G27080 OB03G27170 OB03G27210 OB03G27220 OB03G27230 OB03G27370 OB03G27380 OB03G27430 OB03G27440 OB03G27450 OB03G27510 OB03G27530
OB03G27720 OB03G27730 OB03G27760 OB03G27850 OB03G27870 OB03G27890 OB03G27960 OB03G28000 OB03G28030 OB03G28140 OB03G28170 OB03G28230 OB03G28250 OB03G28280 OB03G28330 OB03G28440 OB03G28520 OB03G28560 OB03G28620 OB03G28760 OB03G28830 OB03G28910 OB03G28930 OB03G28980 OB03G29080
OB03G29090 OB03G29160 OB03G29190 OB03G29310 OB03G29350 OB03G29360 OB03G29370 OB03G29440 OB03G29450 OB03G29480 OB03G29490 OB03G29530 OB03G29650 OB03G29700 OB03G29830 OB03G29930 OB03G29960 OB03G30070 OB03G30080 OB03G30090 OB03G30140 OB03G30210 OB03G30260 OB03G30340 OB03G30410
OB03G30450 OB03G30540 OB03G30590 OB03G30620 OB03G30630 OB03G30660 OB03G30780 OB03G30800 OB03G30880 OB03G30900 OB03G30910 OB03G30920 OB03G30960 OB03G30980 OB03G31100 OB03G31110 OB03G31140 OB03G31230 OB03G31240 OB03G31350 OB03G31500 OB03G31510 OB03G31520 OB03G31550 OB03G31560
OB03G31570 OB03G31830 OB03G31950 OB03G31960 OB03G31980 OB03G31990 OB03G32050 OB03G32060 OB03G32090 OB03G32190 OB03G32220 OB03G32480 OB03G32640 OB03G32660 OB03G32870 OB03G32880 OB03G32960 OB03G33000 OB03G33030 OB03G33040 OB03G33050 OB03G33300 OB03G33460 OB03G33480 OB03G33490
OB03G33590 OB03G33600 OB03G33630 OB03G33730 OB03G33790 OB03G33850 OB03G33860 OB03G33900 OB03G33910 OB03G34070 OB03G34080 OB03G34150 OB03G34220 OB03G34250 OB03G34260 OB03G34330 OB03G34480 OB03G34500 OB03G34520 OB03G34560 OB03G34670 OB03G34820 OB03G34860 OB03G34870 OB03G34880
OB03G34920 OB03G34980 OB03G35010 OB03G35090 OB03G35110 OB03G35150 OB03G35180 OB03G35210 OB03G35230 OB03G35340 OB03G35420 OB03G35430 OB03G35440 OB03G35500 OB03G35530 OB03G35550 OB03G35560 OB03G35580 OB03G35600 OB03G35610 OB03G35650 OB03G35660 OB03G35680 OB03G35710 OB03G35780
OB03G35810 OB03G35920 OB03G35930 OB03G35970 OB03G35990 OB03G36000 OB03G36030 OB03G36050 OB03G36110 OB03G36120 OB03G36190 OB03G36200 OB03G36220 OB03G36280 OB03G36290 OB03G36350 OB03G36360 OB03G36430 OB03G36640 OB03G36680 OB03G36700 OB03G36740 OB03G36820 OB03G36830 OB03G36910
OB03G36940 OB03G36960 OB03G37010 OB03G37090 OB03G37120 OB03G37130 OB03G37140 OB03G37190 OB03G37200 OB03G37230 OB03G37280 OB03G37330 OB03G37340 OB03G37350 OB03G37380 OB03G37410 OB03G37430 OB03G37550 OB03G37560 OB03G37640 OB03G37670 OB03G37760 OB03G37790 OB03G37900 OB03G37980
OB03G38040 OB03G38060 OB03G38080 OB03G38100 OB03G38250 OB03G38260 OB03G38290 OB03G38320 OB03G38330 OB03G38350 OB03G38380 OB03G38390 OB03G38480 OB03G38490 OB03G38500 OB03G38550 OB03G38600 OB03G38610 OB03G38620 OB03G38630 OB03G38640 OB03G38700 OB03G38710 OB03G38770 OB03G38860
OB03G38880 OB03G38990 OB03G39020 OB03G39120 OB03G39200 OB03G39270 OB03G39280 OB03G39380 OB03G39430 OB03G39510 OB03G39580 OB03G39840 OB03G39880 OB03G39960 OB03G40070 OB03G40080 OB03G40160 OB03G40320 OB03G40350 OB03G40390 OB03G40420 OB03G40510 OB03G40610 OB03G40650 OB03G40680
OB03G40700 OB03G40710 OB03G40720 OB03G40730 OB03G40770 OB03G40820 OB03G40830 OB03G40860 OB03G40870 OB03G40930 OB03G40950 OB03G40960 OB03G40970 OB03G41090 OB03G41130 OB03G41160 OB03G41190 OB03G41230 OB03G41250 OB03G41330 OB03G41340 OB03G41350 OB03G41450 OB03G41470 OB03G41490
OB03G41510 OB03G41520 OB03G41590 OB03G41640 OB03G41650 OB03G41750 OB03G41770 OB03G41820 OB03G41830 OB03G41960 OB03G41970 OB03G42030 OB03G42130 OB03G42150 OB03G42170 OB03G42190 OB03G42240 OB03G42400 OB03G42490 OB03G42510 OB03G42570 OB03G42600 OB03G42720 OB03G42780 OB03G42830
OB03G42900 OB03G42950 OB03G43010 OB03G43090 OB03G43110 OB03G43120 OB03G43160 OB03G43260 OB03G43300 OB03G43400 OB03G43550 OB03G43590 OB03G43630 OB03G43640 OB03G43650 OB03G43720 OB03G43850 OB03G43860 OB03G43870 OB03G44080 OB03G44130 OB03G44140 OB03G44170 OB03G44180 OB03G44190
OB03G44260 OB03G44270 OB03G44420 OB03G44460 OB03G44480 OB03G44520 OB03G44560 OB03G44590 OB03G44620 OB03G44710 OB03G44720 OB03G44830 OB03G44880 OB03G44890 OB03G44910 OB03G44930 OB03G44980 OB03G44990 OB03G45030 OB03G45190 OB03G45220 OB03G45360 OB03G45380 OB03G45440 OB03G45480
OB03G45490 OB03G45510 OB03G45550 OB03G45600 OB03G45610 OB03G45650 OB03G45800 OB03G45810 OB03G45870 OB03G45900 OB03G45980 OB03G46020 OB03G46040 OB03G46090 OB03G46150 OB03G46160 OB03G46310 OB03G46320 OB03G46380 OB03G46390 OB03G46400 OB03G46430 OB03G46460 OB03G46520 OB03G46570
OB03G46620 OB03G46690 OB03G46740 OB03G46760 OB03G46780 OB03G46790 OB03G46820 OB03G46850 OB03G46890 OB03G46970 OB03G46980 OB03G47020 OB03G47050 OB03G47100 OB03G47110 OB03G47120 OB03G47140 OB03G47150 OB03G47200 OB03G47220 OB03G47260 OB03G47340 OB03G47380 OB03G47480 OB03G47540
OB03G47550 OB03G47560 OB03G47570 OB03G47590 OB03G47620 OB03G47640 OB03G47660 OB03G47690 OB03G47810 OB03G47820 OB03G48000 OB03G48010 OB03G48020 OB03G48110 OB03G48150 OB03G48220 OB03G48310 OB03G48320 OB03G48350 OB03G48360 OB03G48370 OB03G48520 OB03G48580 OB03G48600 OB03G48610
OB03G48630 OB03G48660 OB03G48680 OB03G48730 OB03G48770 OB03G48780 OB03G48830 OB03G48930 OB03G48950 OB03G48980 OB04G10010 OB04G10020 OB04G10100 OB04G10120 OB04G10140 OB04G10150 OB04G10180 OB04G10190 OB04G10210 OB04G10230 OB04G10240 OB04G10260 OB04G10270 OB04G10310 OB04G10330
OB04G10370 OB04G10400 OB04G10410 OB04G10570 OB04G10590 OB04G10610 OB04G10630 OB04G10680 OB04G10700 OB04G10740 OB04G10780 OB04G10790 OB04G10840 OB04G10880 OB04G10920 OB04G10960 OB04G11040 OB04G11120 OB04G11190 OB04G11240 OB04G11350 OB04G11360 OB04G11370 OB04G11380 OB04G11390
OB04G11450 OB04G11470 OB04G11530 OB04G11620 OB04G11730 OB04G11770 OB04G11840 OB04G11850 OB04G11950 OB04G12090 OB04G12150 OB04G12300 OB04G12320 OB04G12460 OB04G12480 OB04G12540 OB04G12750 OB04G12830 OB04G12910 OB04G12970 OB04G13040 OB04G13050 OB04G13060 OB04G13100 OB04G13110
OB04G13170 OB04G13250 OB04G13320 OB04G13440 OB04G13640 OB04G13730 OB04G13840 OB04G13910 OB04G13930 OB04G13970 OB04G14000 OB04G14120 OB04G14130 OB04G14180 OB04G14220 OB04G14230 OB04G14240 OB04G14270 OB04G14300 OB04G14370 OB04G14380 OB04G14520 OB04G14540 OB04G14560 OB04G14690
OB04G14740 OB04G14760 OB04G14770 OB04G14800 OB04G14840 OB04G14990 OB04G15070 OB04G15100 OB04G15110 OB04G15260 OB04G15400 OB04G15440 OB04G15450 OB04G15560 OB04G15600 OB04G15700 OB04G15720 OB04G15760 OB04G15820 OB04G15830 OB04G15840 OB04G15890 OB04G15950 OB04G16030 OB04G16140
OB04G16230 OB04G16360 OB04G16410 OB04G16420 OB04G16480 OB04G16590 OB04G16610 OB04G16660 OB04G16670 OB04G16780 OB04G16990 OB04G17130 OB04G17160 OB04G17170 OB04G17180 OB04G17210 OB04G17290 OB04G17330 OB04G17350 OB04G17380 OB04G17480 OB04G17500 OB04G17510 OB04G17530 OB04G17570
OB04G17590 OB04G17610 OB04G17630 OB04G17680 OB04G17790 OB04G17830 OB04G17890 OB04G17900 OB04G17920 OB04G17960 OB04G18000 OB04G18030 OB04G18070 OB04G18100 OB04G18130 OB04G18140 OB04G18180 OB04G18240 OB04G18260 OB04G18330 OB04G18360 OB04G18430 OB04G18810 OB04G18930 OB04G19050
OB04G19080 OB04G19180 OB04G19190 OB04G19260 OB04G19280 OB04G19360 OB04G19390 OB04G19430 OB04G19440 OB04G19600 OB04G19610 OB04G19670 OB04G19700 OB04G19710 OB04G19860 OB04G19880 OB04G19940 OB04G19950 OB04G20060 OB04G20070 OB04G20100 OB04G20110 OB04G20200 OB04G20250 OB04G20260
OB04G20280 OB04G20310 OB04G20330 OB04G20390 OB04G20410 OB04G20570 OB04G20630 OB04G20700 OB04G20800 OB04G20810 OB04G20820 OB04G20880 OB04G20900 OB04G20910 OB04G20960 OB04G20980 OB04G21010 OB04G21030 OB04G21050 OB04G21120 OB04G21160 OB04G21170 OB04G21270 OB04G21350 OB04G21400
OB04G21410 OB04G21480 OB04G21500 OB04G21570 OB04G21660 OB04G21670 OB04G21690 OB04G21820 OB04G21840 OB04G21890 OB04G22020 OB04G22230 OB04G22250 OB04G22280 OB04G22310 OB04G22330 OB04G22370 OB04G22390 OB04G22400 OB04G22420 OB04G22440 OB04G22450 OB04G22490 OB04G22630 OB04G22680
OB04G22740 OB04G22760 OB04G22920 OB04G22940 OB04G23100 OB04G23140 OB04G23230 OB04G23240 OB04G23290 OB04G23300 OB04G23370 OB04G23400 OB04G23450 OB04G23480 OB04G23530 OB04G23550 OB04G23620 OB04G23790 OB04G23810 OB04G23820 OB04G23880 OB04G23890 OB04G23900 OB04G23980 OB04G24000
OB04G24010 OB04G24040 OB04G24110 OB04G24190 OB04G24200 OB04G24370 OB04G24410 OB04G24690 OB04G24760 OB04G24780 OB04G24790 OB04G24860 OB04G24870 OB04G24890 OB04G24910 OB04G24990 OB04G25000 OB04G25020 OB04G25040 OB04G25170 OB04G25360 OB04G25390 OB04G25420 OB04G25430 OB04G25450
OB04G25490 OB04G25500 OB04G25510 OB04G25580 OB04G25620 OB04G25680 OB04G25830 OB04G25870 OB04G25910 OB04G25930 OB04G25970 OB04G26070 OB04G26230 OB04G26330 OB04G26410 OB04G26420 OB04G26520 OB04G26540 OB04G26580 OB04G26630 OB04G26640 OB04G26650 OB04G26710 OB04G26750 OB04G26800
OB04G26870 OB04G26940 OB04G26980 OB04G27010 OB04G27090 OB04G27140 OB04G27210 OB04G27220 OB04G27500 OB04G27520 OB04G27620 OB04G27730 OB04G27740 OB04G27850 OB04G27870 OB04G27910 OB04G27960 OB04G27980 OB04G28160 OB04G28170 OB04G28320 OB04G28330 OB04G28490 OB04G28530 OB04G28650
OB04G28670 OB04G28720 OB04G28750 OB04G28760 OB04G28990 OB04G29000 OB04G29050 OB04G29070 OB04G29230 OB04G29250 OB04G29270 OB04G29320 OB04G29420 OB04G29430 OB04G29460 OB04G29520 OB04G29630 OB04G29640 OB04G29680 OB04G29770 OB04G29830 OB04G29950 OB04G29960 OB04G29990 OB04G30030
OB04G30040 OB04G30140 OB04G30150 OB04G30160 OB04G30190 OB04G30220 OB04G30330 OB04G30570 OB04G30600 OB04G30630 OB04G30680 OB04G30690 OB04G30850 OB04G30940 OB04G31010 OB04G31040 OB04G31060 OB04G31070 OB04G31080 OB04G31150 OB04G31180 OB04G31190 OB04G31260 OB04G31270 OB04G31310
OB04G31360 OB04G31440 OB04G31450 OB04G31550 OB04G31590 OB04G31630 OB04G31640 OB04G31650 OB04G31700 OB04G31750 OB04G31760 OB04G31770 OB04G31840 OB04G31870 OB04G31960 OB04G31980 OB04G32000 OB04G32010 OB04G32020 OB04G32050 OB04G32060 OB04G32110 OB04G32120 OB04G32130 OB04G32160
OB04G32190 OB04G32210 OB04G32220 OB04G32270 OB04G32280 OB04G32310 OB04G32320 OB04G32370 OB04G32430 OB04G32540 OB04G32580 OB04G32740 OB04G32780 OB04G32840 OB04G32860 OB04G32990 OB04G33060 OB04G33120 OB04G33130 OB04G33200 OB04G33220 OB04G33250 OB04G33310 OB04G33340 OB04G33370
OB04G33430 OB04G33440 OB04G33720 OB04G33740 OB04G33820 OB04G33840 OB04G33900 OB04G33940 OB04G33960 OB04G33980 OB04G33990 OB04G34020 OB04G34060 OB04G34330 OB04G34400 OB04G34410 OB04G34480 OB04G34500 OB04G34510 OB04G34550 OB04G34620 OB04G34730 OB04G34750 OB04G34790 OB04G34800
OB04G34860 OB04G34950 OB04G34970 OB04G34980 OB04G34990 OB04G35010 OB04G35020 OB04G35040 OB04G35080 OB04G35190 OB04G35270 OB04G35420 OB04G35530 OB04G35540 OB04G35660 OB04G35710 OB04G35820 OB04G35840 OB04G35920 OB04G35930 OB04G35990 OB04G36000 OB04G36020 OB04G36090 OB04G36130
OB04G36280 OB04G36290 OB04G36340 OB04G36360 OB04G36370 OB04G36380 OB04G36460 OB04G36540 OB04G36550 OB04G36620 OB04G36630 OB04G36810 OB04G36820 OB04G36830 OB04G36840 OB04G36880 OB04G36950 OB04G37070 OB04G37080 OB04G37090 OB04G37100 OB04G37150 OB04G37160 OB04G37170 OB04G37210
OB04G37220 OB04G37230 OB04G37260 OB04G37300 OB04G37320 OB04G37360 OB04G37440 OB04G37480 OB04G37540 OB04G37570 OB04G37580 OB04G37590 OB04G37600 OB04G37650 OB04G37660 OB04G37690 OB04G37700 OB04G37740 OB04G37790 OB04G37820 OB04G37830 OB04G37840 OB04G37890 OB04G37900 OB04G37910
OB04G37940 OB04G37980 OB04G38010 OB05G10060 OB05G10070 OB05G10090 OB05G10120 OB05G10130 OB05G10160 OB05G10170 OB05G10200 OB05G10210 OB05G10220 OB05G10280 OB05G10330 OB05G10350 OB05G10360 OB05G10460 OB05G10680 OB05G10720 OB05G10740 OB05G10770 OB05G10820 OB05G10830 OB05G10850
OB05G10860 OB05G10900 OB05G10920 OB05G10970 OB05G11020 OB05G11030 OB05G11050 OB05G11070 OB05G11080 OB05G11120 OB05G11140 OB05G11150 OB05G11170 OB05G11240 OB05G11300 OB05G11360 OB05G11440 OB05G11460 OB05G11470 OB05G11480 OB05G11500 OB05G11530 OB05G11570 OB05G11670 OB05G11730
OB05G11750 OB05G11770 OB05G11800 OB05G11810 OB05G11860 OB05G11940 OB05G11970 OB05G12010 OB05G12060 OB05G12070 OB05G12080 OB05G12100 OB05G12110 OB05G12130 OB05G12140 OB05G12150 OB05G12220 OB05G12240 OB05G12250 OB05G12310 OB05G12320 OB05G12360 OB05G12370 OB05G12400 OB05G12430
OB05G12470 OB05G12510 OB05G12520 OB05G12570 OB05G12580 OB05G12600 OB05G12640 OB05G12660 OB05G12720 OB05G12730 OB05G12760 OB05G12790 OB05G12940 OB05G12950 OB05G12980 OB05G13080 OB05G13100 OB05G13130 OB05G13150 OB05G13170 OB05G13190 OB05G13270 OB05G13330 OB05G13360 OB05G13380
OB05G13430 OB05G13470 OB05G13550 OB05G13660 OB05G13690 OB05G13700 OB05G13720 OB05G13730 OB05G13810 OB05G13820 OB05G13900 OB05G14000 OB05G14090 OB05G14130 OB05G14210 OB05G14230 OB05G14280 OB05G14310 OB05G14320 OB05G14470 OB05G14510 OB05G14540 OB05G14610 OB05G14630 OB05G14650
OB05G14660 OB05G14780 OB05G14810 OB05G14870 OB05G14890 OB05G14900 OB05G14950 OB05G15000 OB05G15030 OB05G15050 OB05G15090 OB05G15100 OB05G15200 OB05G15240 OB05G15250 OB05G15270 OB05G15360 OB05G15390 OB05G15400 OB05G15450 OB05G15490 OB05G15510 OB05G15530 OB05G15540 OB05G15580
OB05G15590 OB05G15720 OB05G15740 OB05G15790 OB05G15850 OB05G15880 OB05G16020 OB05G16080 OB05G16160 OB05G16330 OB05G16380 OB05G16410 OB05G16420 OB05G16430 OB05G16500 OB05G16570 OB05G16640 OB05G16650 OB05G16700 OB05G16720 OB05G16770 OB05G16860 OB05G16890 OB05G16940 OB05G16970
OB05G16980 OB05G17000 OB05G17010 OB05G17090 OB05G17140 OB05G17190 OB05G17210 OB05G17220 OB05G17430 OB05G17480 OB05G17490 OB05G17510 OB05G17550 OB05G17640 OB05G17680 OB05G17730 OB05G17790 OB05G17870 OB05G17890 OB05G17950 OB05G17960 OB05G18240 OB05G18270 OB05G18280 OB05G18320
OB05G18360 OB05G18420 OB05G18430 OB05G18440 OB05G18450 OB05G18530 OB05G18540 OB05G18580 OB05G18640 OB05G18680 OB05G18750 OB05G18760 OB05G18820 OB05G18840 OB05G18850 OB05G18860 OB05G18930 OB05G18970 OB05G19020 OB05G19050 OB05G19060 OB05G19160 OB05G19230 OB05G19280 OB05G19300
OB05G19390 OB05G19410 OB05G19440 OB05G19500 OB05G19530 OB05G19540 OB05G19680 OB05G19740 OB05G19770 OB05G19800 OB05G19830 OB05G19950 OB05G19990 OB05G20080 OB05G20290 OB05G20300 OB05G20390 OB05G20460 OB05G20520 OB05G20550 OB05G20580 OB05G20630 OB05G20650 OB05G20680 OB05G20690
OB05G20720 OB05G20730 OB05G20760 OB05G20810 OB05G20820 OB05G20870 OB05G20900 OB05G20950 OB05G20960 OB05G21010 OB05G21020 OB05G21050 OB05G21080 OB05G21150 OB05G21220 OB05G21230 OB05G21270 OB05G21310 OB05G21360 OB05G21380 OB05G21470 OB05G21680 OB05G21720 OB05G21730 OB05G21750
OB05G21770 OB05G21790 OB05G21840 OB05G21850 OB05G21880 OB05G21990 OB05G22040 OB05G22140 OB05G22190 OB05G22200 OB05G22270 OB05G22320 OB05G22330 OB05G22410 OB05G22420 OB05G22500 OB05G22560 OB05G22680 OB05G22720 OB05G22750 OB05G22770 OB05G22790 OB05G22850 OB05G22890 OB05G22940
OB05G23000 OB05G23010 OB05G23110 OB05G23210 OB05G23260 OB05G23350 OB05G23380 OB05G23450 OB05G23600 OB05G23610 OB05G23630 OB05G23760 OB05G23770 OB05G23870 OB05G23880 OB05G23980 OB05G24030 OB05G24040 OB05G24060 OB05G24070 OB05G24180 OB05G24190 OB05G24220 OB05G24260 OB05G24290
OB05G24350 OB05G24410 OB05G24440 OB05G24450 OB05G24460 OB05G24570 OB05G24580 OB05G24620 OB05G24630 OB05G24680 OB05G24780 OB05G24790 OB05G24800 OB05G24820 OB05G24840 OB05G24860 OB05G24900 OB05G24910 OB05G24920 OB05G24940 OB05G25020 OB05G25060 OB05G25140 OB05G25150 OB05G25190
OB05G25210 OB05G25220 OB05G25240 OB05G25270 OB05G25330 OB05G25350 OB05G25380 OB05G25460 OB05G25510 OB05G25520 OB05G25570 OB05G25580 OB05G25590 OB05G25650 OB05G25690 OB05G25790 OB05G26010 OB05G26060 OB05G26090 OB05G26140 OB05G26310 OB05G26340 OB05G26350 OB05G26360 OB05G26420
OB05G26470 OB05G26480 OB05G26490 OB05G26540 OB05G26570 OB05G26690 OB05G26820 OB05G26890 OB05G27030 OB05G27040 OB05G27060 OB05G27110 OB05G27170 OB05G27210 OB05G27250 OB05G27390 OB05G27400 OB05G27450 OB05G27460 OB05G27470 OB05G27480 OB05G27530 OB05G27550 OB05G27560 OB05G27570
OB05G27580 OB05G27610 OB05G27640 OB05G27720 OB05G27800 OB05G27810 OB05G27950 OB05G27980 OB05G27990 OB05G28010 OB05G28020 OB05G28040 OB05G28110 OB05G28140 OB05G28160 OB05G28170 OB05G28230 OB05G28250 OB05G28300 OB05G28310 OB05G28330 OB05G28360 OB05G28400 OB05G28410 OB05G28440
OB05G28530 OB05G28580 OB05G28600 OB05G28630 OB05G28680 OB05G28690 OB05G28730 OB05G28760 OB05G28850 OB05G28870 OB05G28880 OB05G28910 OB05G28950 OB05G28970 OB05G29040 OB05G29080 OB05G29170 OB05G29180 OB05G29280 OB05G29300 OB05G29340 OB05G29360 OB05G29370 OB05G29380 OB05G29390
OB05G29420 OB05G29430 OB05G29470 OB05G29500 OB05G29560 OB05G29610 OB05G29660 OB05G29670 OB05G29680 OB05G29720 OB05G29750 OB05G29800 OB05G29850 OB05G29890 OB05G30070 OB05G30120 OB05G30180 OB05G30280 OB05G30320 OB05G30370 OB05G30420 OB05G30510 OB05G30590 OB05G30710 OB05G30790
OB05G30870 OB05G30940 OB05G31030 OB05G31090 OB05G31100 OB05G31110 OB05G31180 OB05G31260 OB05G31270 OB05G31340 OB05G31400 OB05G31430 OB05G31460 OB05G31520 OB05G31540 OB05G31550 OB05G31570 OB05G31580 OB05G31590 OB05G31610 OB05G31620 OB05G31680 OB05G31750 OB05G31760 OB05G31770
OB05G31800 OB05G31820 OB05G31830 OB05G31880 OB05G31910 OB05G31950 OB05G31970 OB05G32010 OB05G32020 OB05G32030 OB05G32050 OB05G32080 OB05G32170 OB05G32190 OB05G32220 OB05G32230 OB05G32240 OB05G32280 OB05G32300 OB05G32360 OB05G32380 OB05G32440 OB05G32460 OB05G32490 OB05G32540
OB05G32590 OB05G32640 OB05G32780 OB05G32810 OB05G32820 OB05G32840 OB05G32870 OB05G32920 OB05G32930 OB05G33080 OB05G33090 OB05G33100 OB05G33250 OB05G33260 OB05G33280 OB05G33320 OB05G33400 OB05G33410 OB05G33450 OB05G33470 OB05G33490 OB05G33530 OB05G33670 OB05G33680 OB05G33700
OB05G33730 OB05G33760 OB05G33770 OB05G33790 OB05G33800 OB05G33950 OB05G34010 OB05G34040 OB05G34090 OB05G34100 OB05G34110 OB05G34120 OB05G34200 OB05G34240 OB05G34280 OB05G34290 OB05G34310 OB05G34320 OB05G34340 OB05G34380 OB05G34400 OB05G34420 OB05G34450 OB05G34570 OB05G34600
OB05G34630 OB05G34750 OB05G34830 OB05G34880 OB05G34920 OB05G34940 OB05G34950 OB05G34960 OB05G34980 OB05G34990 OB05G35060 OB05G35070 OB05G35080 OB05G35100 OB05G35110 OB05G35250 OB05G35270 OB05G35370 OB05G35390 OB05G35420 OB05G35430 OB05G35460 OB05G35560 OB05G35570 OB05G35600
OB05G35620 OB05G35630 OB05G35660 OB05G35670 OB05G35690 OB05G35700 OB05G35730 OB05G35740 OB05G35760 OB06G10030 OB06G10040 OB06G10080 OB06G10120 OB06G10150 OB06G10160 OB06G10180 OB06G10210 OB06G10220 OB06G10230 OB06G10240 OB06G10250 OB06G10330 OB06G10340 OB06G10370 OB06G10390
OB06G10420 OB06G10430 OB06G10440 OB06G10490 OB06G10540 OB06G10550 OB06G10560 OB06G10570 OB06G10660 OB06G10690 OB06G10750 OB06G10780 OB06G10790 OB06G10810 OB06G10820 OB06G10840 OB06G10860 OB06G10910 OB06G10960 OB06G11140 OB06G11150 OB06G11210 OB06G11280 OB06G11330 OB06G11340
OB06G11350 OB06G11400 OB06G11420 OB06G11440 OB06G11460 OB06G11480 OB06G11490 OB06G11530 OB06G11560 OB06G11570 OB06G11590 OB06G11610 OB06G11630 OB06G11650 OB06G11750 OB06G11760 OB06G11770 OB06G11810 OB06G11840 OB06G11860 OB06G11970 OB06G12010 OB06G12030 OB06G12100 OB06G12140
OB06G12200 OB06G12210 OB06G12240 OB06G12280 OB06G12300 OB06G12310 OB06G12320 OB06G12340 OB06G12350 OB06G12370 OB06G12390 OB06G12410 OB06G12490 OB06G12500 OB06G12510 OB06G12560 OB06G12570 OB06G12650 OB06G12710 OB06G13100 OB06G13140 OB06G13160 OB06G13170 OB06G13180 OB06G13200
OB06G13210 OB06G13270 OB06G13300 OB06G13310 OB06G13320 OB06G13380 OB06G13390 OB06G13430 OB06G13460 OB06G13530 OB06G13570 OB06G13580 OB06G13600 OB06G13690 OB06G13760 OB06G13890 OB06G13940 OB06G13950 OB06G13970 OB06G14030 OB06G14070 OB06G14110 OB06G14120 OB06G14140 OB06G14170
OB06G14270 OB06G14280 OB06G14370 OB06G14380 OB06G14390 OB06G14440 OB06G14490 OB06G14500 OB06G14520 OB06G14530 OB06G14540 OB06G14620 OB06G14660 OB06G14670 OB06G14710 OB06G14790 OB06G14800 OB06G14860 OB06G14890 OB06G14960 OB06G15020 OB06G15080 OB06G15250 OB06G15330 OB06G15470
OB06G15480 OB06G15510 OB06G15520 OB06G15560 OB06G15680 OB06G15730 OB06G15860 OB06G15870 OB06G15880 OB06G15910 OB06G15950 OB06G16010 OB06G16060 OB06G16080 OB06G16100 OB06G16130 OB06G16170 OB06G16250 OB06G16260 OB06G16300 OB06G16390 OB06G16470 OB06G16480 OB06G16510 OB06G16710
OB06G16730 OB06G16820 OB06G16850 OB06G17080 OB06G17090 OB06G17100 OB06G17150 OB06G17160 OB06G17170 OB06G17200 OB06G17210 OB06G17270 OB06G17290 OB06G17340 OB06G17360 OB06G17370 OB06G17440 OB06G17470 OB06G17480 OB06G17490 OB06G17560 OB06G17630 OB06G17640 OB06G17670 OB06G17690
OB06G17700 OB06G17740 OB06G17780 OB06G17800 OB06G17890 OB06G17920 OB06G18010 OB06G18020 OB06G18060 OB06G18180 OB06G18230 OB06G18320 OB06G18400 OB06G18540 OB06G18620 OB06G18710 OB06G18730 OB06G18740 OB06G18760 OB06G18780 OB06G18790 OB06G18870 OB06G18990 OB06G19030 OB06G19070
OB06G19130 OB06G19140 OB06G19180 OB06G19200 OB06G19260 OB06G19290 OB06G19300 OB06G19370 OB06G19410 OB06G19500 OB06G19590 OB06G19640 OB06G19670 OB06G19710 OB06G19870 OB06G19920 OB06G20030 OB06G20070 OB06G20130 OB06G20140 OB06G20170 OB06G20390 OB06G20430 OB06G20490 OB06G20540
OB06G20610 OB06G20620 OB06G20840 OB06G20940 OB06G21010 OB06G21090 OB06G21130 OB06G21160 OB06G21210 OB06G21290 OB06G21300 OB06G21340 OB06G21400 OB06G21430 OB06G21500 OB06G21540 OB06G21600 OB06G21610 OB06G21650 OB06G21670 OB06G21680 OB06G21770 OB06G21850 OB06G21910 OB06G21930
OB06G22000 OB06G22090 OB06G22120 OB06G22220 OB06G22230 OB06G22240 OB06G22360 OB06G22390 OB06G22550 OB06G22620 OB06G22640 OB06G22700 OB06G22770 OB06G22820 OB06G22850 OB06G22970 OB06G23010 OB06G23020 OB06G23180 OB06G23200 OB06G23260 OB06G23380 OB06G23390 OB06G23400 OB06G23410
OB06G23440 OB06G23540 OB06G23590 OB06G23630 OB06G23720 OB06G23810 OB06G23860 OB06G23880 OB06G23910 OB06G23940 OB06G23980 OB06G24110 OB06G24120 OB06G24200 OB06G24230 OB06G24280 OB06G24330 OB06G24370 OB06G24550 OB06G24640 OB06G24650 OB06G24660 OB06G24670 OB06G24710 OB06G24730
OB06G24750 OB06G24770 OB06G24840 OB06G24910 OB06G24950 OB06G24960 OB06G25100 OB06G25230 OB06G25340 OB06G25380 OB06G25400 OB06G25410 OB06G25420 OB06G25500 OB06G25630 OB06G25640 OB06G25650 OB06G25680 OB06G25750 OB06G25820 OB06G25840 OB06G25880 OB06G26050 OB06G26080 OB06G26090
OB06G26110 OB06G26140 OB06G26150 OB06G26160 OB06G26170 OB06G26180 OB06G26230 OB06G26350 OB06G26360 OB06G26430 OB06G26480 OB06G26500 OB06G26590 OB06G26610 OB06G26670 OB06G26750 OB06G26790 OB06G26820 OB06G26860 OB06G26870 OB06G26880 OB06G27030 OB06G27120 OB06G27130 OB06G27150
OB06G27160 OB06G27470 OB06G27490 OB06G27520 OB06G27530 OB06G27540 OB06G27550 OB06G27600 OB06G27810 OB06G27830 OB06G27840 OB06G27930 OB06G27950 OB06G27970 OB06G28110 OB06G28220 OB06G28270 OB06G28280 OB06G28380 OB06G28410 OB06G28450 OB06G28510 OB06G28520 OB06G28560 OB06G28590
OB06G28620 OB06G28700 OB06G28710 OB06G28750 OB06G28770 OB06G28840 OB06G29010 OB06G29150 OB06G29160 OB06G29290 OB06G29310 OB06G29320 OB06G29440 OB06G29470 OB06G29510 OB06G29580 OB06G29650 OB06G29660 OB06G29670 OB06G29720 OB06G29730 OB06G29740 OB06G29780 OB06G29820 OB06G29960
OB06G30020 OB06G30030 OB06G30060 OB06G30130 OB06G30160 OB06G30200 OB06G30230 OB06G30260 OB06G30280 OB06G30340 OB06G30390 OB06G30400 OB06G30510 OB06G30520 OB06G30540 OB06G30560 OB06G30570 OB06G30650 OB06G30660 OB06G30720 OB06G30730 OB06G30760 OB06G30770 OB06G30840 OB06G31000
OB06G31020 OB06G31050 OB06G31100 OB06G31150 OB06G31220 OB06G31230 OB06G31290 OB06G31320 OB06G31360 OB06G31440 OB06G31450 OB06G31470 OB06G31520 OB06G31540 OB06G31570 OB06G31610 OB06G31630 OB06G31660 OB06G31700 OB06G31790 OB06G31830 OB06G31840 OB06G31880 OB06G31960 OB06G31970
OB06G31980 OB06G32000 OB06G32010 OB06G32090 OB06G32120 OB06G32180 OB06G32210 OB06G32400 OB06G32470 OB06G32490 OB06G32530 OB06G32550 OB06G32580 OB06G32600 OB06G32630 OB06G32660 OB06G32700 OB06G32780 OB06G32810 OB06G32860 OB06G32920 OB06G32980 OB06G32990 OB06G33050 OB06G33080
OB06G33090 OB06G33160 OB06G33290 OB06G33310 OB06G33320 OB06G33330 OB06G33360 OB06G33500 OB06G33710 OB06G33800 OB06G33880 OB06G33950 OB06G34030 OB06G34120 OB06G34160 OB06G34230 OB06G34270 OB06G34290 OB06G34300 OB06G34320 OB06G34340 OB06G34360 OB06G34370 OB06G34400 OB06G34500
OB06G34590 OB06G34640 OB06G34690 OB06G34770 OB06G34880 OB06G34900 OB06G34960 OB06G34980 OB06G35020 OB06G35030 OB06G35070 OB06G35090 OB06G35170 OB06G35190 OB06G35310 OB06G35320 OB06G35350 OB06G35380 OB06G35420 OB06G35460 OB06G35510 OB06G35590 OB06G35650 OB06G35660 OB06G35680
OB06G35690 OB06G35800 OB06G35870 OB06G35890 OB06G35910 OB06G35920 OB06G35960 OB06G35990 OB06G36000 OB06G36030 OB06G36090 OB06G36100 OB06G36110 OB07G10010 OB07G10020 OB07G10030 OB07G10070 OB07G10100 OB07G10110 OB07G10120 OB07G10130 OB07G10160 OB07G10170 OB07G10180 OB07G10250
OB07G10260 OB07G10440 OB07G10480 OB07G10560 OB07G10630 OB07G10740 OB07G10810 OB07G10860 OB07G10930 OB07G11040 OB07G11050 OB07G11160 OB07G11180 OB07G11230 OB07G11260 OB07G11360 OB07G11370 OB07G11390 OB07G11400 OB07G11430 OB07G11530 OB07G11590 OB07G11630 OB07G11730 OB07G11780
OB07G11790 OB07G11800 OB07G11820 OB07G11840 OB07G11870 OB07G11880 OB07G11910 OB07G11930 OB07G12030 OB07G12070 OB07G12140 OB07G12200 OB07G12230 OB07G12250 OB07G12260 OB07G12280 OB07G12290 OB07G12360 OB07G12430 OB07G12480 OB07G12490 OB07G12520 OB07G12570 OB07G12660 OB07G12700
OB07G12720 OB07G12730 OB07G12740 OB07G12750 OB07G12760 OB07G12860 OB07G12920 OB07G13010 OB07G13020 OB07G13060 OB07G13140 OB07G13230 OB07G13240 OB07G13260 OB07G13290 OB07G13330 OB07G13340 OB07G13360 OB07G13490 OB07G13510 OB07G13520 OB07G13530 OB07G13560 OB07G13590 OB07G13600
OB07G13660 OB07G13670 OB07G13680 OB07G13710 OB07G13720 OB07G13750 OB07G13760 OB07G13780 OB07G13820 OB07G13850 OB07G13870 OB07G13880 OB07G13900 OB07G13940 OB07G13950 OB07G13960 OB07G13990 OB07G14040 OB07G14050 OB07G14080 OB07G14120 OB07G14130 OB07G14140 OB07G14150 OB07G14160
OB07G14170 OB07G14310 OB07G14360 OB07G14440 OB07G14470 OB07G14480 OB07G14540 OB07G14570 OB07G14580 OB07G14590 OB07G14670 OB07G14700 OB07G14720 OB07G14740 OB07G14810 OB07G14820 OB07G14830 OB07G14840 OB07G14910 OB07G14940 OB07G14980 OB07G15070 OB07G15160 OB07G15220 OB07G15230

Regulon: OB02G10980 targets
